Organism: Cohnella lubricantis. Proteins placed by automatic annotation (unreviewed entries).

Member: galactokinase (EC 2.7.1.6). Genes: galK (H4Q31_11650, A0A841TFA9)
  alpha-D-galactose + ATP = alpha-D-galactose 1-phosphate + ADP + H(+) [RHEA:13553]
Member: UDP-glucose--hexose-1-phosphate uridylyltransferase (EC 2.7.7.12). Genes: galT (H4Q31_11640, A0A841TCS0)
  alpha-D-galactose 1-phosphate + UDP-alpha-D-glucose = alpha-D-glucose 1-phosphate + UDP-alpha-D-galactose [RHEA:13989]
Member: UDP-glucose 4-epimerase (EC 5.1.3.2). Genes: galE (H4Q31_11645, A0A841TGA3)
  UDP-alpha-D-glucose = UDP-alpha-D-galactose [RHEA:22168]

Pathway: galactose metabolism (carbohydrate metabolism) in Cohnella lubricantis.
